# efnb2a
Organism: Danio rerio
Protein name: Ephrin-B2a

Receptors in cell-cell communication lists:
1. epha4a (Ephrin type-A receptor 4a (Fragment)): listed by CellChatDB, ConnectomeDB2025; EPHB signalling; cell-cell contact; inferred from the human pair; PMID 15114347, 12761826, 22568954
2. ephb1: listed by CellChatDB, ConnectomeDB2025; EPHB signalling; cell-cell contact; inferred from the human pair; PMID 15114347, 15777695, 22568954, 8559144
3. ephb2a: listed by CellChatDB, ConnectomeDB2025; EPHB signalling; cell-cell contact; inferred from the human pair; PMID 15114347, 11780069, 18713744, 22568954
4. ephb3a: listed by CellChatDB, ConnectomeDB2025; EPHB signalling; cell-cell contact; inferred from the human pair; PMID 15114347, 22568954
5. ephb4b (Ephrin type-B receptor 4b): listed by CellChatDB, ConnectomeDB2025; EPHB signalling; cell-cell contact; inferred from the human pair; PMID 15114347, 12051776, 16357318, 22568954, 24348920, 7534404, 9718367
6. epha3 (Ephrin type-A receptor 3): listed by ConnectomeDB2025; inferred from the human pair; PMID 8559144
7. epha4l: listed by CellChatDB; EPHB signalling; cell-cell contact; PMID 15114347
8. epha6: listed by ConnectomeDB2025; inferred from the human pair; PMID 10648835
9. ephb2b: listed by CellChatDB; EPHB signalling; cell-cell contact; PMID 15114347
10. ephb6: listed by ConnectomeDB2025; inferred from the human pair; PMID 10648835, 22568954
11. grm1b: listed by ConnectomeDB2025; inferred from the human pair; PMID 15745950
12. grm5b: listed by ConnectomeDB2025; inferred from the human pair; PMID 15745950